Alanine and Aspartate Metabolism in Actinomyces radicidentis CCUG 36733
Subsystem of EMBL GEMs Actinomyces radicidentis CCUG 36733, a genome-scale metabolic model of Actinomyces radicidentis CCUG 36733. It holds 7 reactions and 10 genes.
The model file names no subsystems; reactions are grouped by the subsystem or pathway that their identifiers have in BiGG, VMH, KEGG or MetaCyc, so a group may be only a fragment of its pathway.

1. Alanine racemase (ALAR), EC 5.1.1.1
   L-Alanine ⇌ D-Alanine  (cytosol)
   Genes: WP_084355440.1

2. L-alanine transaminase (ALATA_L), EC 2.6.1.2
   2-Oxoglutarate + L-Alanine ⇌ L-Glutamate + Pyruvate  (cytosol)
   Genes: WP_067941271.1

3. Aspartate transaminase (ASPTA), EC 2.6.1.1
   2-Oxoglutarate + L-Aspartate ⇌ L-Glutamate + Oxaloacetate  (cytosol)
   Genes: WP_067938926.1 or WP_067942009.1 or WP_067942899.1 or WP_084355298.1 or WP_084355600.1

4. L-asparaginase (ASNN), EC 3.5.1.38
   L-Asparagine + H2O → L-Aspartate + Ammonium  (cytosol)
   Genes: WP_067941568.1

5. L-aspartate oxidase (ASPO1), EC 1.4.3.2
   L-Aspartate + H2O + O2 → Hydrogen peroxide + Ammonium + Oxaloacetate  (cytosol)
   Genes: WP_067944226.1

6. L-aspartase (ASPT), EC 4.3.1.1
   L-Aspartate → Fumarate + Ammonium  (cytosol)
   Genes: WP_084355497.1

7. L-asparaginase (ASNNpp), EC 3.5.1.38
   L-Asparagine + H2O → L-Aspartate + Ammonium  (periplasm)
   Genes: WP_067941568.1

Genes: WP_084355440.1, WP_067941271.1, WP_067941568.1, WP_067944226.1, WP_084355497.1, WP_067938926.1, WP_067942009.1, WP_067942899.1, WP_084355298.1, WP_084355600.1